A KEGG organism pathway
Organism: Amyelois transitella (navel orangeworm) (Eukaryotes > Animals > Insects > Lepidoptera)
Derived from the reference map by orthology, which does not show that the pathway is active here.
Only part of this genome's gene assignments is listed here.

[Reaction sequence 1 (genes listed for only part of it)]
1. UDP-glucose <=> UDP-glucuronate. UDP-glucose + H2O + 2 NAD+ <=> UDP-glucuronate + 2 NADH + 2 H+ (R00286, EC 1.1.1.22). Catalysed by UDPglucose 6-dehydrogenase: sgl (106138608).
2. UDP-glucuronate <=> beta-D-Glucuronoside. UDP-glucuronate + ROH <=> UDP + beta-D-Glucuronoside (R01383, EC 2.4.1.17). Catalysed by glucuronosyltransferase: 106131701, 106131944, 106131997, 106132014, 106141678, 132903412.
3. beta-D-Glucuronoside => D-Glucuronate. H2O + beta-D-Glucuronoside <=> D-Glucuronate + Alcohol (R01478, EC 3.2.1.31). Catalysed by beta-glucuronidase: 106137040.
4. D-Glucuronate <=> L-Gulonate. L-Gulonate + NADP+ <=> D-Glucuronate + NADPH + H+ (R01481, EC 1.1.1.2). Catalysed by alcohol dehydrogenase (NADP+): 106136217.
5. L-Gulonate <=> 3-Dehydro-L-gulonate. Reaction R02640.
6. 3-Dehydro-L-gulonate <=> L-Xylulose. Reaction R01905.
7. L-Xylulose <=> Xylitol. Reaction R01904.
8. Xylitol <=> D-Xylulose. Reaction R01896.
9. D-Xylulose <=> D-Xylulose 5-phosphate. ATP + D-Xylulose <=> ADP + D-Xylulose 5-phosphate (R01639, EC 2.7.1.17). Catalysed by xylulokinase: 106136804.

[Further reactions]
- D-Glucose 1-phosphate => UDP-glucose. UTP + D-Glucose 1-phosphate <=> Diphosphate + UDP-glucose (R00289, EC 2.7.7.9). Catalysed by UTP--glucose-1-phosphate uridylyltransferase: UGP (106135339).
- D-Xylose <=> D-Xylulose (R01432, EC 5.3.1.5). Catalysed by xylose isomerase: 106134858.
- D-Ribulose 5-phosphate <=> D-Xylulose 5-phosphate (R01529, EC 5.1.3.1). Catalysed by ribulose-phosphate 3-epimerase: Rpe (106142885).
- D-Ribulose <=> D-Ribulose 5-phosphate. ATP + D-Ribulose <=> ADP + D-Ribulose 5-phosphate (R01526, EC 2.7.1.47). Catalysed by D-ribulokinase: 106138177.
- D-Arabitol <=> D-Xylulose. D-Arabitol + NADP+ <=> D-Xylulose + NADPH + H+ (R07143, EC 1.1.1.287). Catalysed by D-arabinitol dehydrogenase (NADP+): 106131034.
- D-Arabitol <=> D-Ribulose. D-Arabitol + NADP+ <=> D-Ribulose + NADPH + H+ (R07144, EC 1.1.1.287). Catalysed by D-arabinitol dehydrogenase (NADP+): 106131034.

Name of this pathway: Pentose and glucuronate interconversions - Amyelois transitella (navel orangeworm)
KEGG pathway atra00040
Class: Metabolism > Carbohydrate metabolism

[Modules complete in this genome]
- Glucuronate pathway (uronate pathway) (M00014)
